# Phytohormone action > auxin > conjugation and degradation > indole-3-acetic acid-amido synthetase

Organism: Helianthus annuus
Source: MapMan bin assignment (PLAZA 5.0)

Genes assigned to this bin (11):
HanXRQChr04g0128541, HanXRQChr05g0159321, HanXRQChr08g0234121, HanXRQChr09g0264461, HanXRQChr10g0288671, HanXRQChr11g0322561, HanXRQChr11g0332131, HanXRQChr13g0407511, HanXRQChr13g0407811, HanXRQChr14g0439191, HanXRQChr14g0449531

Identifier: 11.2.3.1
Parent bin: Phytohormone action > auxin > conjugation and degradation
